MapMan bin: Protein biosynthesis > ribosome biogenesis > small ribosomal subunit (SSU) > SSU processome > pre-40S ribosomal subunit nuclear assembly > assembly factor (SWA3/RH36)
Species: Trochodendron aralioides
Database: MapMan bin assignment (PLAZA 5.0)
Identifier: 17.1.3.2.1.14
Parent bin: Protein biosynthesis > ribosome biogenesis > small ribosomal subunit (SSU) > SSU processome > pre-40S ribosomal subunit nuclear assembly

Genes assigned to this bin (1):
- TAR627G0973
